A KEGG organism pathway
Organism: Macaca fascicularis (crab-eating macaque) (Eukaryotes > Animals > Mammals > Primates)
Genes are placed on KEGG's reference pathway by orthology. The organism may not use every step.

Interactions and regulation (reference wiring, genes placed by orthology):
- Key: -> activation, -| inhibition, => induced expression, =| repressed expression, --- binding, -+- dissociation, ..> indirect effect, -/- lost interaction, ... state change.
- INS -> INSR
- INSR -> IRS1/IRS2/IRS4
- IRS1/IRS2/IRS4 -> PIK3CA group (PIK3CA, PIK3CB, PIK3CD, PIK3R1, PIK3R2, PIK3R3)
- PIK3CA group -> Phosphatidylinositol-3,4,5-trisphosphate
- Phosphatidylinositol-3,4,5-trisphosphate -> AKT2/AKT1/AKT3
- AKT2/AKT1/AKT3 -> ADCY1 group (ADCY1, ADCY2, ADCY3, ADCY4, ADCY5, ADCY6, ADCY7, ADCY8, ADCY9)
- AKT2/AKT1/AKT3 -| FOXO1/FOXO3/102139030 [FOXO1] (phosphorylation)
- AKT2/AKT1/AKT3 -> MTOR/RPTOR/AKT1S1 (phosphorylation)
- AKT2/AKT1/AKT3 -> PRKAA2 group (PRKAA2, PRKAA1, PRKAB2, PRKAB1, PRKAG1, PRKAG2, PRKAG3) (indirect effect)
- ADCY1 group -> 3',5'-Cyclic AMP
- 3',5'-Cyclic AMP -> PRKACB/PRKACG/PRKACA
- PRKACB/PRKACG/PRKACA -| FOXO1/FOXO3/102139030 [FOXO1] (phosphorylation)
- FOXO1/FOXO3/102139030 [FOXO1] => SOD2; CAT; ATG5
- PRKAA2 group -| MTOR/RPTOR/AKT1S1
- MTOR/RPTOR/AKT1S1 -> RPS6KB1/RPS6KB2 (phosphorylation)
- IGF1 -> IGF1R
- IGF1R -> HRAS/KRAS/NRAS
- HRAS/KRAS/NRAS -> PIK3CA group
- INS/IGF1 -> IGF1R
- IGF1R -> IRS1; PIK3CA group
- IRS1 -> PIK3CA group
- AKT2/AKT1/AKT3 -| FOXO3 (phosphorylation)
- AKT2/AKT1/AKT3 -> MTOR/RPTOR (phosphorylation)
- FOXO3 => SOD2/SOD1/102123468 [SOD1]; HSPA1A group (HSPA1A, HSPA1L, HSPA8, HSPA6, CRYAB, 102129925 [HSPA1_6_8], 123572795 [HSPA1_6_8])
- MTOR/RPTOR -> RPS6KB1/RPS6KB2 (phosphorylation)
- MTOR/RPTOR -| EIF4EBP2
- EIF4EBP2 => SOD2/SOD1/102123468 [SOD1]; HSPA1A group
- SIRT1 -> FOXO1/FOXO3/102139030 [FOXO1]
- PRKAA2 group -| MTOR/RPTOR
- HDAC1 group (HDAC1, HDAC2, 102121501 [HDAC1_2], 102125090 [HDAC1_2], 102132397 [HDAC1_2]) -| SIRT1 (indirect effect)
- INSR -> IRS1; PIK3CA/PIK3CB/PIK3CD
- IRS1 -> PIK3CA/PIK3CB/PIK3CD
- PIK3CA/PIK3CB/PIK3CD -> Phosphatidylinositol-3,4,5-trisphosphate
- RPS6KB1/RPS6KB2 -| FOXA2
- FOXA2 => SOD2; CAT
- FOXO3 => SOD2; CAT
- SIRT1 -> FOXO3

Genes:
- PIK3CA (102122725): phosphatidylinositol 4,5-bisphosphate 3-kinase catalytic subunit alpha isoform isoform X1 [K00922; EC 2.7.1.153]
- PIK3CB (102142026): phosphatidylinositol 4,5-bisphosphate 3-kinase catalytic subunit beta isoform [K00922; EC 2.7.1.153]
- PIK3CD (102143464): phosphatidylinositol 4,5-bisphosphate 3-kinase catalytic subunit delta isoform isoform X1 [K00922; EC 2.7.1.153]
- PIK3R1 (101866246): phosphatidylinositol 3-kinase regulatory subunit alpha isoform X2 [K02649]
- PIK3R2 (102124804): phosphatidylinositol 3-kinase regulatory subunit beta [K02649]
- PIK3R3 (102137291): phosphatidylinositol 3-kinase regulatory subunit gamma isoform X1 [K02649]
- HRAS (102118744): GTPase HRas [K02833]
- HSPA1A (101925240): heat shock 70 kDa protein 1A [K03283]
- HSPA1L (101926012): heat shock 70 kDa protein 1-like isoform X2 [K03283]
- 102129925: LOW QUALITY PROTEIN: heat shock cognate 71 kDa protein-like [K03283]
- HSPA8 (102131294): heat shock cognate 71 kDa protein [K03283]
- HSPA6 (102143176): LOW QUALITY PROTEIN: heat shock 70 kDa protein 6 [K03283]
- 123572795: heat shock 70 kDa protein 1A [K03283]
- CLPB (101926475): ATP-dependent Clp protease ATP-binding subunit ClpB [K03695]
- CAT (102146075): catalase [K03781; EC 1.11.1.6]
- PRKACB (101926461): cAMP-dependent protein kinase catalytic subunit beta isoform X3 [K04345; EC 2.7.11.11]
- PRKACG (102117414): cAMP-dependent protein kinase catalytic subunit gamma [K04345; EC 2.7.11.11]
- PRKACA (102142443): cAMP-dependent protein kinase catalytic subunit alpha [K04345; EC 2.7.11.11]
- AKT2 (102132744): RAC-beta serine/threonine-protein kinase isoform X1 [K04456; EC 2.7.11.1]
- AKT1 (102142406): RAC-alpha serine/threonine-protein kinase [K04456; EC 2.7.11.1]
- AKT3 (102144461): RAC-gamma serine/threonine-protein kinase isoform X4 [K04456; EC 2.7.11.1]
- INS (102133184): insulin [K04526]
- INSR (102139081): insulin receptor isoform X1 [K04527; EC 2.7.10.1]
- SOD2 (102123902): superoxide dismutase [Mn], mitochondrial [K04564; EC 1.15.1.1]
- SOD1 (102118687): superoxide dismutase [Cu-Zn] [K04565; EC 1.15.1.1]
- 102123468: LOW QUALITY PROTEIN: superoxide dismutase [Cu-Zn]-like [K04565; EC 1.15.1.1]
- RPS6KB1 (101925564): ribosomal protein S6 kinase beta-1 isoform X2 [K04688; EC 2.7.11.1]
- RPS6KB2 (102134845): ribosomal protein S6 kinase beta-2 isoform X1 [K04688; EC 2.7.11.1]
- IGF1R (102130142): insulin-like growth factor 1 receptor isoform X1 [K05087; EC 2.7.10.1]
- IGF1 (102128018): insulin-like growth factor 1 isoform X3 [K05459]
- 102121501: histone deacetylase 1/2 [K06067; EC 3.5.1.98]
- HDAC1 (102125039): histone deacetylase 1 isoform X1 [K06067; EC 3.5.1.98]
- 102125090: LOW QUALITY PROTEIN: histone deacetylase 1-like [K06067; EC 3.5.1.98]
- 102132397: histone deacetylase 1/2 [K06067; EC 3.5.1.98]
- HDAC2 (102140882): histone deacetylase 2 [K06067; EC 3.5.1.98]
- IRS2 (102122241): insulin receptor substrate 2 [K07187]
- PRKAA2 (102143726): 5'-AMP-activated protein kinase catalytic subunit alpha-2 isoform X1 [K07198; EC 2.7.11.31]
- PRKAA1 (102144683): 5'-AMP-activated protein kinase catalytic subunit alpha-1 isoform X1 [K07198; EC 2.7.11.31]
- PRKAB2 (101925338): 5'-AMP-activated protein kinase subunit beta-2 isoform X1 [K07199]
- PRKAB1 (102133927): 5'-AMP-activated protein kinase subunit beta-1 isoform X1 [K07199]
- PRKAG1 (101865279): 5'-AMP-activated protein kinase subunit gamma-1 isoform X1 [K07200]
- PRKAG2 (102128414): 5'-AMP-activated protein kinase subunit gamma-2 isoform X1 [K07200]
- PRKAG3 (102130217): 5'-AMP-activated protein kinase subunit gamma-3 isoform X6 [K07200]
- FOXO1 (102116712): forkhead box protein O1 isoform X1 [K07201]
- 102139030: LOW QUALITY PROTEIN: forkhead box protein O1-like [K07201]
- MTOR (102128371): serine/threonine-protein kinase mTOR isoform X1 [K07203; EC 2.7.11.1]
- RPTOR (102116460): regulatory-associated protein of mTOR isoform X1 [K07204]
- KRAS (102131483): GTPase KRas isoform X1 [K07827]
- NRAS (102137913): GTPase NRas [K07828]
- FOXA2 (102127085): hepatocyte nuclear factor 3-beta isoform X1 [K08035]
- ADCY1 (102147015): adenylate cyclase type 1 isoform X1 [K08041; EC 4.6.1.1]
- ADCY2 (102130114): adenylate cyclase type 2 [K08042; EC 4.6.1.1]
- ADCY3 (101925741): adenylate cyclase type 3 isoform X3 [K08043; EC 4.6.1.1]
- ADCY4 (102123837): adenylate cyclase type 4 isoform X1 [K08044; EC 4.6.1.1]
- ADCY5 (102135142): adenylate cyclase type 5 isoform X1 [K08045; EC 4.6.1.1]
- ADCY6 (102116122): adenylate cyclase type 6 [K08046; EC 4.6.1.1]
- ADCY7 (102125718): adenylate cyclase type 7 isoform X1 [K08047; EC 4.6.1.1]
- ADCY8 (102144854): adenylate cyclase type 8 isoform X1 [K08048; EC 4.6.1.1]
- ADCY9 (102135923): adenylate cyclase type 9 isoform X1 [K08049; EC 4.6.1.1]
- ATG5 (102125971): autophagy protein 5 isoform X1 [K08339]
- FOXO3 (101925779): forkhead box protein O3 isoform X1 [K09408]
- CRYAB (102128339): alpha-crystallin B chain isoform X1 [K09542]
- SIRT1 (102134009): NAD-dependent protein deacetylase sirtuin-1 isoform X1 [K11411; EC 2.3.1.286]
- IRS1 (102117978): insulin receptor substrate 1 [K16172]
- AKT1S1 (102139860): proline-rich AKT1 substrate 1 isoform X1 [K16184]
- IRS4 (102128819): insulin receptor substrate 4 [K17446]
- EIF4EBP2 (102129668): eukaryotic translation initiation factor 4E binding protein 2 [K18644]

Name of this pathway: Longevity regulating pathway - multiple species - Macaca fascicularis (crab-eating macaque)
KEGG pathway mcf04213
Class: Organismal Systems > Aging

Aging is a complex process of accumulation of molecular, cellular, and organ damage, leading to loss of function and increased vulnerability to disease and death. Despite the complexity of aging, recent work has shown that dietary restriction (DR) and genetic down-regulation of nutrient-sensing pathways, namely IIS (insulin/insulin-like growth factor signalling) and TOR (target-of- rapamycin) can substantially increase healthy life span of laboratory model organisms. These nutrient signaling pathways are conserved in various organisms. In worms, flies, and mammals, DR reduces signalling through IIS/TOR pathways, deactivating the PI3K/Akt/TOR intracellular signalling cascade and consequently activating the antiaging FOXO family transcription factor(s). In yeast, the effects of DR on life- span extension are associated with reduced activities of the TOR/Sch9 and Ras/PKA pathways and require the serine-threonine kinase Rim15 and transcription factors Gis1 and Msn2/4. These transcription factors (FOXO, DAF-16, Gis1, and Msn2/4) transactivate genes involved in resistance to oxidative stress, energy metabolism, DNA damage repair, glucose metabolism, autophagy and protection of proteins by chaperones.
